FMN biosynthesis in Devosia ginsengisoli

Class: Cofactor biosynthesis. Proteins placed by automatic annotation (unreviewed entries).

Sub-pathway: FMN from riboflavin (ATP route)
Step 1 of 1: riboflavin kinase (EC 2.7.1.26); FAD synthase (EC 2.7.7.2). Genes: FPZ08_00460 (A0A5B8LMM1)
  riboflavin + ATP = FMN + ADP + H(+) [RHEA:14357]
  FMN + ATP + H(+) = FAD + diphosphate [RHEA:17237]
